Protein homeostasis > ubiquitin-proteasome system > N-degron pathways > Arg/N-degron pathway > N-terminal modification > Nt-asparagine amidase (NTAN)
Setaria viridis, MapMan bin assignment (PLAZA 5.0)

Identifier: 19.2.1.2.1.4
Parent bin: Protein homeostasis > ubiquitin-proteasome system > N-degron pathways > Arg/N-degron pathway > N-terminal modification

Genes assigned to this bin (1):
- LOC117852143 (protein N-terminal asparagine amidohydrolase)
